One subsystem of Path2Models BMID000000141714, a genome-scale metabolic model of Anoxybacillus flavithermus (strain DSM 21510 / WK1): 3 reactions and 3 genes.
The model assigns no subsystems; reactions are grouped by the KEGG pathway of their KEGG reaction, so a group may be only a fragment of its pathway. Arrows are two-way because the pipeline did not curate directions.

1. retinol:NAD+ oxidoreductase, EC 1.1.1.1, 1.1.1.105
   H(+) + NADH(2-) + retinal <-> all-trans-retinol + NAD(+)  (intracellular)
   Genes: adhP or AFLV_RS06295

2. retinol: NADP+ oxidoreductase, EC 1.1.1.-, 1.1.1.105, 1.1.1.300
   H(+) + retinal + NADPH <-> all-trans-retinol + NADP(+)  (intracellular)
   Genes: adhP or AFLV_RS06295

3. retinyl-palmitate palmitohydrolase, EC 3.1.1.-, 3.1.1.1, 3.1.1.13, 3.1.1.21, 3.1.1.3, 3.1.1.64
   H2O + all-trans-retinyl palmitate <-> H(+) + palmitate + all-trans-retinol  (intracellular)
   Genes: MetaCyc_GHEO_1239_MONOMER

Genes: adhP, AFLV_RS06295, MetaCyc_GHEO_1239_MONOMER

Subsystem: Retinol metabolism